Pyruvate oxidation in Salimicrobium jeotgali MJ3

Genome GCF_001685435.2 (Bacilli); 3 of 10 orthologous groups present.

- AcoB, Pyruvate/2-oxoglutarate/acetoin dehydrogenase complex, dehydrogenase (E1) component, beta subunit (COG0022; EC 1.2.4.1): AAV35_RS05890 (WP_008591259.1, 327 aa), AAV35_RS07780 (WP_008589662.1, 325 aa)
  N(6)-[(R)-lipoyl]-L-lysyl-[protein] + pyruvate + H(+) = N(6)-[(R)-S(8)-acetyldihydrolipoyl]-L-lysyl-[protein] + CO2
- AceF, Pyruvate/2-oxoglutarate dehydrogenase complex, dihydrolipoamide acyltransferase (E2) component (COG0508; EC 2.3.1.12): AAV35_RS05895 (WP_008591262.1, 427 aa), AAV35_RS07775 (WP_008589664.1, 435 aa), AAV35_RS09885 (WP_008592175.1, 438 aa)
  N(6)-[(R)-dihydrolipoyl]-L-lysyl-[protein] + acetyl-CoA = N(6)-[(R)-S(8)-acetyldihydrolipoyl]-L-lysyl-[protein] + CoA
- AcoA, TPP-dependent pyruvate or acetoin dehydrogenase subunit alpha (COG1071; EC 1.2.4.1): AAV35_RS05885 (WP_008591257.1, 330 aa), AAV35_RS07785 (WP_008589659.1, 360 aa)
  N(6)-[(R)-lipoyl]-L-lysyl-[protein] + pyruvate + H(+) = N(6)-[(R)-S(8)-acetyldihydrolipoyl]-L-lysyl-[protein] + CO2
Not found in this genome: PorA (COG0674), PorB (COG1013), PorG (COG1014), PorD (COG1144), PflD (COG1882), AceE (COG2609), PDC1 (COG3961)
